A KEGG organism pathway
Organism: Roseateles amylovorans (Prokaryotes > Bacteria > Betaproteobacteria > Roseateles)
Projected from a reference pathway through KEGG orthologs, so not all of it need apply to this organism.
Only part of this genome's gene assignments is listed here.

Reaction sequence 1
Step 1: D-Ribulose 5-phosphate <=> D-Arabinose 5-phosphate. D-Arabinose 5-phosphate <=> D-Ribulose 5-phosphate (R01530, EC 5.3.1.13). Catalysed by arabinose-5-phosphate isomerase: N4261_25940.
Step 2: D-Arabinose 5-phosphate => 3-Deoxy-D-manno-octulosonate 8-phosphate. 3-Deoxy-D-manno-octulosonate 8-phosphate + Orthophosphate <=> Phosphoenolpyruvate + D-Arabinose 5-phosphate + H2O (R03254, EC 2.5.1.55). Catalysed by 2-dehydro-3-deoxyphosphooctonate aldolase (KDO 8-P synthase): kdsA (N4261_06160).
Step 3: 3-Deoxy-D-manno-octulosonate 8-phosphate => 3-Deoxy-D-manno-octulosonate. 3-Deoxy-D-manno-octulosonate 8-phosphate + H2O <=> 3-Deoxy-D-manno-octulosonate + Orthophosphate (R03350, EC 3.1.3.45). Catalysed by 3-deoxy-D-manno-octulosonate 8-phosphate phosphatase (KDO 8-P phosphatase): N4261_25935.
Step 4: 3-Deoxy-D-manno-octulosonate => CMP-3-deoxy-D-manno-octulosonate. CTP + 3-Deoxy-D-manno-octulosonate <=> Diphosphate + CMP-3-deoxy-D-manno-octulosonate (R03351, EC 2.7.7.38). Catalysed by 3-deoxy-manno-octulosonate cytidylyltransferase (CMP-KDO synthetase): kdsB (N4261_09225).

Reaction sequence 2
Step 1: D-Glucose 1-phosphate => dTDP-glucose. dTTP + D-Glucose 1-phosphate <=> Diphosphate + dTDP-glucose (R02328, EC 2.7.7.24). Catalysed by glucose-1-phosphate thymidylyltransferase: rfbA (N4261_06175).
Step 2: dTDP-glucose => dTDP-4-oxo-6-deoxy-D-glucose. dTDP-glucose <=> dTDP-4-oxo-6-deoxy-D-glucose + H2O (R06513, EC 4.2.1.46). Catalysed by dTDP-glucose 4,6-dehydratase: rfbB (N4261_06185).
Step 3: dTDP-4-oxo-6-deoxy-D-glucose <=> dTDP-4-dehydro-beta-L-rhamnose (R06514, EC 5.1.3.13). Catalysed by dTDP-4-dehydrorhamnose 3,5-epimerase: rfbC (N4261_06170).
Step 4: dTDP-4-dehydro-beta-L-rhamnose => dTDP-L-rhamnose. dTDP-L-rhamnose + NADP+ <=> dTDP-4-dehydro-beta-L-rhamnose + NADPH + H+ (R02777, EC 1.1.1.133). Catalysed by dTDP-4-dehydrorhamnose reductase: rfbD (N4261_06180), N4261_22070.

Reaction sequence 3 (genes listed for only part of it)
Step 1: UDP-N-acetyl-alpha-D-glucosamine => UDP-N-acetyl-2-amino-2-deoxy-D-glucuronate. UDP-N-acetyl-alpha-D-glucosamine + 2 NAD+ + H2O <=> UDP-N-acetyl-2-amino-2-deoxy-D-glucuronate + 2 NADH + 2 H+ (R00421, EC 1.1.1.136). Catalysed by UDP-N-acetyl-D-glucosamine/UDP-N-acetyl-D-galactosamine dehydrogenase: N4261_06190.
Step 2: UDP-N-acetyl-2-amino-2-deoxy-D-glucuronate => UDP-2-acetamido-2-deoxy-alpha-D-ribo-hex-3-uluronate. UDP-N-acetyl-2-amino-2-deoxy-D-glucuronate + NAD+ <=> UDP-2-acetamido-2-deoxy-alpha-D-ribo-hex-3-uluronate + NADH + H+ (R10140, EC 1.1.1.335). Catalysed by UDP-N-acetyl-2-amino-2-deoxyglucuronate dehydrogenase: N4261_22140.
Step 3: UDP-2-acetamido-2-deoxy-alpha-D-ribo-hex-3-uluronate => UDP-2-acetamido-3-amino-2,3-dideoxy-alpha-D-glucuronate. UDP-2-acetamido-2-deoxy-alpha-D-ribo-hex-3-uluronate + L-Glutamate <=> UDP-2-acetamido-3-amino-2,3-dideoxy-alpha-D-glucuronate + 2-Oxoglutarate (R10141, EC 2.6.1.98). Catalysed by UDP-2-acetamido-2-deoxy-ribo-hexuluronate aminotransferase: N4261_22130.
Step 4: UDP-2-acetamido-3-amino-2,3-dideoxy-alpha-D-glucuronate => UDP-2,3-diacetamido-2,3-dideoxy-alpha-D-glucuronate. Acetyl-CoA + UDP-2-acetamido-3-amino-2,3-dideoxy-alpha-D-glucuronate <=> CoA + UDP-2,3-diacetamido-2,3-dideoxy-alpha-D-glucuronate (R10100, EC 2.3.1.201). Catalysed by UDP-2-acetamido-3-amino-2,3-dideoxy-glucuronate N-acetyltransferase: N4261_22135.
Step 5: UDP-2,3-diacetamido-2,3-dideoxy-alpha-D-glucuronate => UDP-2,3-diacetamido-2,3-dideoxy-alpha-D-mannuronate. Reaction R09600.

Reaction sequence 4 (genes listed for only part of it)
Step 1: UDP-N-acetyl-alpha-D-glucosamine => UDP-2-acetamido-2,6-dideoxy-beta-L-arabino-hexos-4-ulose. UDP-N-acetyl-alpha-D-glucosamine <=> UDP-2-acetamido-2,6-dideoxy-beta-L-arabino-hexos-4-ulose + H2O (R09697, EC 4.2.1.115). Catalysed by UDP-N-acetylglucosamine 4,6-dehydratase: N4261_22075.
Step 2: UDP-2-acetamido-2,6-dideoxy-beta-L-arabino-hexos-4-ulose => UDP-2-acetamido-2,6-dideoxy-beta-L-lyxo-4-hexulose. Reaction R12553.
Step 3: UDP-2-acetamido-2,6-dideoxy-beta-L-lyxo-4-hexulose => UDP-2-acetamido-2,6-dideoxy-beta-L-talose. Reaction R12552.
Step 4: UDP-2-acetamido-2,6-dideoxy-beta-L-talose <=> UDP-N-acetyl-beta-L-fucosamine (R10676, EC 5.1.3.28). Catalysed by UDP-N-acetyl-L-fucosamine synthase: wecB (N4261_22080).

Reaction sequence 5 (genes listed for only part of it)
Step 1: Sedoheptulose 7-phosphate <=> D-glycero-alpha-D-manno-Heptose 7-phosphate (R09769, EC 5.3.1.28). Catalysed by D-sedoheptulose 7-phosphate isomerase: N4261_04995.
Step 2: D-glycero-alpha-D-manno-Heptose 7-phosphate => D-glycero-alpha-D-manno-Heptose 1,7-bisphosphate. Reaction R09770.
Step 3: D-glycero-alpha-D-manno-Heptose 1,7-bisphosphate => D-glycero-alpha-D-manno-Heptose 1-phosphate. D-glycero-alpha-D-manno-Heptose 1,7-bisphosphate + H2O <=> D-glycero-alpha-D-manno-Heptose 1-phosphate + Orthophosphate (R09771, EC 3.1.3.83). Catalysed by D-glycero-D-manno-heptose 1,7-bisphosphate phosphatase: N4261_11930, gmhB (N4261_23320).
Step 4: D-glycero-alpha-D-manno-Heptose 1-phosphate => GDP-D-glycero-alpha-D-manno-heptose. Reaction R09772.

Further reactions
5-N-Acetyl-7-N-(D-alanyl)-legionaminic acid => CMP-5-N-acetyl-7-N-(D-alanyl)-legionaminic acid. 5-N-Acetyl-7-N-(D-alanyl)-legionaminic acid + CTP <=> CMP-5-N-acetyl-7-N-(D-alanyl)-legionaminic acid + Diphosphate (R12562, EC 2.7.7.-). Catalysed by 5-N-acetyl-7-N-(D-alanyl)-legionaminic acid cytidylyltransferase: N4261_22000.
UDP-glucose => UDP-glucuronate. UDP-glucose + H2O + 2 NAD+ <=> UDP-glucuronate + 2 NADH + 2 H+ (R00286, EC 1.1.1.22). Catalysed by UDPglucose 6-dehydrogenase: N4261_06155.
Sedoheptulose 7-phosphate <=> D-glycero-beta-D-manno-Heptose 7-phosphate (R05645, EC 5.3.1.28). Catalysed by D-sedoheptulose 7-phosphate isomerase: N4261_04995.
D-glycero-beta-D-manno-Heptose 1,7-bisphosphate => D-glycero-beta-D-manno-Heptose 1-phosphate. D-glycero-beta-D-manno-Heptose 1,7-bisphosphate + H2O <=> D-glycero-beta-D-manno-Heptose 1-phosphate + Orthophosphate (R05647, EC 3.1.3.82). Catalysed by D-glycero-D-manno-heptose 1,7-bisphosphate phosphatase: N4261_11930, gmhB.
CDP-4-dehydro-6-deoxy-D-glucose => CDP-4-dehydro-3,6-dideoxy-D-glucose. CDP-4-dehydro-3,6-dideoxy-D-glucose + NAD+ + H2O <=> CDP-4-dehydro-6-deoxy-D-glucose + NADH + H+ (R03391, EC 1.17.1.1). Catalysed by CDP-4-dehydro-6-deoxyglucose reductase, E3: N4261_14530.
CDP-4-dehydro-6-deoxy-D-glucose => CDP-4-dehydro-3,6-dideoxy-D-glucose. CDP-4-dehydro-3,6-dideoxy-D-glucose + NADP+ + H2O <=> CDP-4-dehydro-6-deoxy-D-glucose + NADPH + H+ (R03392, EC 1.17.1.1). Catalysed by CDP-4-dehydro-6-deoxyglucose reductase, E3: N4261_14530.
UDP-N-acetyl-D-galactosamine => UDP-N-acetyl-D-galactosaminuronic acid. UDP-N-acetyl-D-galactosamine + 2 NAD+ + H2O <=> UDP-N-acetyl-D-galactosaminuronic acid + 2 NADH + 2 H+ (R06894, EC 1.1.1.-). Catalysed by UDP-N-acetyl-D-glucosamine/UDP-N-acetyl-D-galactosamine dehydrogenase: N4261_06190.
GDP-mannose => GDP-4-dehydro-6-deoxy-D-mannose. GDP-mannose <=> GDP-4-dehydro-6-deoxy-D-mannose + H2O (R00888, EC 4.2.1.47). Catalysed by GDPmannose 4,6-dehydratase: gmd (N4261_22005).
UDP-N-acetyl-alpha-D-glucosamine <=> UDP-N-acetyl-D-mannosamine (R00420, EC 5.1.3.14). Catalysed by UDP-N-acetylglucosamine 2-epimerase (non-hydrolysing): wecB (N4261_06165).
D-Mannose 1-phosphate <=> GDP-mannose. GTP + D-Mannose 1-phosphate <=> Diphosphate + GDP-mannose (R00885, EC 2.7.7.13). Catalysed by mannose-1-phosphate guanylyltransferase / mannose-6-phosphate isomerase: N4261_06195.
D-Glucose 1-phosphate <=> UDP-glucose. UTP + D-Glucose 1-phosphate <=> Diphosphate + UDP-glucose (R00289, EC 2.7.7.9). Catalysed by UTP--glucose-1-phosphate uridylyltransferase: galU (N4261_14495).
N-Acetyl-alpha-D-glucosamine 1-phosphate => UDP-N-acetyl-alpha-D-glucosamine. UTP + N-Acetyl-alpha-D-glucosamine 1-phosphate <=> Diphosphate + UDP-N-acetyl-alpha-D-glucosamine (R00416, EC 2.7.7.23). Catalysed by bifunctional UDP-N-acetylglucosamine pyrophosphorylase / glucosamine-1-phosphate N-acetyltransferase: glmU (N4261_05420).

This pathway is O-Antigen nucleotide sugar biosynthesis - Roseateles amylovorans.
KEGG pathway roi00541
Class: Metabolism > Glycan biosynthesis and metabolism

Modules complete in this genome
CMP-KDO biosynthesis, ribulose-5P => CMP-KDO (M00063)
dTDP-L-Rha biosynthesis, Glc-1P => dTDP-L-Rha (M00793)
